A KEGG organism pathway
Organism: Polynucleobacter tropicus (Prokaryotes > Bacteria > Betaproteobacteria > Polynucleobacter)
The steps and any description are KEGG's general ones. This genome's genes are matched to them by orthology.

[Reaction sequence 1 (genes listed for only part of it)]
1) 5-Phospho-alpha-D-ribose 1-diphosphate <=> 1-(5-Phospho-D-ribosyl)-ATP. 1-(5-Phospho-D-ribosyl)-ATP + Diphosphate <=> ATP + 5-Phospho-alpha-D-ribose 1-diphosphate (R01071, EC 2.4.2.17). Catalysed by ATP phosphoribosyltransferase: DCO17_00570; ATP phosphoribosyltransferase regulatory subunit: DCO17_06480.
2) 1-(5-Phospho-D-ribosyl)-ATP => Phosphoribosyl-AMP. 1-(5-Phospho-D-ribosyl)-ATP + H2O <=> Phosphoribosyl-AMP + Diphosphate (R04035, EC 3.6.1.31). Catalysed by phosphoribosyl-ATP pyrophosphohydrolase: DCO17_00610.
3) Phosphoribosyl-AMP => 5-(5-Phospho-D-ribosylaminoformimino)-1-(5-phosphoribosyl)-imidazole-4-carboxamide. Phosphoribosyl-AMP + H2O <=> 5-(5-Phospho-D-ribosylaminoformimino)-1-(5-phosphoribosyl)-imidazole-4-carboxamide (R04037, EC 3.5.4.19). Catalysed by phosphoribosyl-AMP cyclohydrolase: DCO17_00605.
4) 5-(5-Phospho-D-ribosylaminoformimino)-1-(5-phosphoribosyl)-imidazole-4-carboxamide <=> N-(5'-Phospho-D-1'-ribulosylformimino)-5-amino-1-(5''-phospho-D-ribosyl)-4-imidazolecarboxamide (R04640, EC 5.3.1.16). Catalysed by phosphoribosylformimino-5-aminoimidazole carboxamide ribotide isomerase: DCO17_00595.
5) N-(5'-Phospho-D-1'-ribulosylformimino)-5-amino-1-(5''-phospho-D-ribosyl)-4-imidazolecarboxamide => D-erythro-1-(Imidazol-4-yl)glycerol 3-phosphate. N-(5'-Phospho-D-1'-ribulosylformimino)-5-amino-1-(5''-phospho-D-ribosyl)-4-imidazolecarboxamide + L-Glutamine <=> D-erythro-1-(Imidazol-4-yl)glycerol 3-phosphate + 1-(5'-Phosphoribosyl)-5-amino-4-imidazolecarboxamide + L-Glutamate (R04558, EC 4.3.2.10). Catalysed by imidazole glycerol-phosphate synthase subunit HisF: DCO17_00600; imidazole glycerol-phosphate synthase subunit HisH: DCO17_00590.
6) D-erythro-1-(Imidazol-4-yl)glycerol 3-phosphate => 3-(Imidazol-4-yl)-2-oxopropyl phosphate. D-erythro-1-(Imidazol-4-yl)glycerol 3-phosphate <=> 3-(Imidazol-4-yl)-2-oxopropyl phosphate + H2O (R03457, EC 4.2.1.19). Catalysed by imidazoleglycerol-phosphate dehydratase: DCO17_00585.
7) 3-(Imidazol-4-yl)-2-oxopropyl phosphate <=> L-Histidinol phosphate. L-Histidinol phosphate + 2-Oxoglutarate <=> 3-(Imidazol-4-yl)-2-oxopropyl phosphate + L-Glutamate (R03243, EC 2.6.1.9). Catalysed by histidinol-phosphate aminotransferase: DCO17_00580, DCO17_02480.
8) L-Histidinol phosphate => L-Histidinol. Reaction R03013. No gene is listed for this step.
9) L-Histidinol => L-Histidinal. L-Histidinol + NAD+ <=> L-Histidinal + NADH + H+ (R03012, EC 1.1.1.23). Catalysed by histidinol dehydrogenase: hisD (DCO17_00575).
10) L-Histidinal => L-Histidine. L-Histidinal + H2O + NAD+ <=> L-Histidine + NADH + H+ (R01163, EC 1.1.1.23). Catalysed by histidinol dehydrogenase: hisD.

Name of this pathway: Histidine metabolism - Polynucleobacter tropicus
KEGG pathway ptrp00340
Class: Metabolism > Amino acid metabolism

[Modules complete in this genome]
- Histidine biosynthesis, PRPP => histidine (M00026)
